Phytohormone action > gibberellin > biosynthesis > gibberellin 20-oxidase
Sorghum bicolor, MapMan bin assignment (PLAZA 5.0)

Identifier: 11.6.1.5
Parent bin: Phytohormone action > gibberellin > biosynthesis

Genes assigned to this bin (4):
LOC8063144, LOC8076978, LOC8061378, LOC8060704
